Pentose phosphate pathway in Serinicoccus chungangensis

Class: Carbohydrate degradation. Proteins placed by automatic annotation (unreviewed entries).

Sub-pathway: D-glyceraldehyde 3-phosphate and beta-D-fructose 6-phosphate from D-ribose 5-phosphate and D-xylulose 5-phosphate (non-oxidative stage)
Step 2 of 3: transaldolase (EC 2.2.1.2). Genes: tal (AVL62_03530, A0A0W8I6Q1)
  D-sedoheptulose 7-phosphate + D-glyceraldehyde 3-phosphate = D-erythrose 4-phosphate + beta-D-fructose 6-phosphate [RHEA:17053]

Sub-pathway: D-ribulose 5-phosphate from D-glucose 6-phosphate (oxidative stage)
Step 1 of 3: glucose-6-phosphate dehydrogenase (NADP(+)) (EC 1.1.1.49); glucose-6-phosphate dehydrogenase [NAD(P)(+)] (EC 1.1.1.363). Genes: zwf (AVL62_01975, A0A0W8I5R6), zwf (AVL62_03520, A0A0W8I722)
  D-glucose 6-phosphate + NADP(+) = 6-phospho-D-glucono-1,5-lactone + NADPH + H(+) [RHEA:15841]
